Pathway: Toluene degradation - Streptomyces violaceus
KEGG pathway sjn00623
Organism: Streptomyces violaceus (Prokaryotes > Bacteria > Actinomycetota > Streptomyces)
Derived from the reference map by orthology, which does not show that the pathway is active here.
Class: Metabolism > Xenobiotics biodegradation and metabolism

Toluene degradation, toluene => benzoate (module M00538, partly present)
1. Toluene => Benzyl alcohol. Reaction R02550. No gene is listed for this step.
2. Benzyl alcohol => Benzaldehyde. Benzyl alcohol + NAD+ <=> Benzaldehyde + NADH + H+ (R01763, EC 1.1.1.90). Catalysed by aryl-alcohol dehydrogenase: RI060_02715.
3. Benzaldehyde => Benzoate. Benzaldehyde + NAD+ + H2O <=> Benzoate + NADH + H+ (R01419, EC 1.2.1.28). Catalysed by benzaldehyde dehydrogenase (NAD): RI060_03690, RI060_03900.

Further reactions
  3-Hydroxybenzaldehyde => 3-Hydroxybenzoate. 3-Hydroxybenzaldehyde + NAD+ + H2O <=> 3-Hydroxybenzoate + NADH + H+ (R07667, EC 1.2.1.28). Catalysed by benzaldehyde dehydrogenase (NAD): RI060_03690, RI060_03900.
  4-Hydroxybenzaldehyde => 4-Hydroxybenzoate. 4-Hydroxybenzaldehyde + NAD+ + H2O <=> 4-Hydroxybenzoate + NADH + H+ (R01293, EC 1.2.1.28). Catalysed by benzaldehyde dehydrogenase (NAD): RI060_03690, RI060_03900.
  3-Chloro-2-methyldienelactone => 3-Chloro-2-methylmaleylacetate. 3-Chloro-2-methyldienelactone + H2O <=> 3-Chloro-2-methylmaleylacetate (R09220, EC 3.1.1.45). Catalysed by carboxymethylenebutenolidase: RI060_41355.
  2-Chloro-5-methyl-cis-dienelactone => 2-Chloro-5-methylmaleylacetate. 2-Chloro-5-methyl-cis-dienelactone + H2O <=> 2-Chloro-5-methylmaleylacetate (R09222, EC 3.1.1.45). Catalysed by carboxymethylenebutenolidase: RI060_41355.
  2-Chloro-5-methylmaleylacetate => 5-Methylmaleylacetate. 2-Chloro-5-methylmaleylacetate + NADH + H+ <=> 5-Methylmaleylacetate + NAD+ + Hydrochloric acid (R09223, EC 1.3.1.32). Catalysed by maleylacetate reductase: RI060_06600.
  5-Methylmaleylacetate => 2-Methyl-3-oxoadipate. 5-Methylmaleylacetate + NADH + H+ <=> 2-Methyl-3-oxoadipate + NAD+ (R09224, EC 1.3.1.32). Catalysed by maleylacetate reductase: RI060_06600.
